# Bacterial chemotaxis - Mucisphaera calidilacus
KEGG pathway mcad02030
Organism: Mucisphaera calidilacus (Prokaryotes > Bacteria > Planctomycetota > Mucisphaera)
Projected from a reference pathway through KEGG orthologs, so not all of it need apply to this organism.
Class: Cellular Processes > Cell motility

[Interactions and regulation (reference wiring, genes placed by orthology)]
* cheA activates Pan265_26200 [cheY] and cheB_1/cheB_2 by phosphorylation.
* cheB_1/cheB_2 activates and inhibits pctB_1 group (pctB_1, mcpB_1, pctB_2, mcp4, mcpS, pctC_2, mcpB_2, mcp1, pctC_3) by demethylation.
* pctB_1 group activates the complex of cheW + cheA.
* Pan265_26200 [cheY] acts indirectly on the complex of fliN_2 + fliM + fliG.
* The complex of fliN_2 + fliM + fliG acts indirectly on the complex of pomA + yiaD_1/yiaD_2/Pan265_20270 [motB].
* cheR activates and inhibits pctB_1 group by methylation.
* cheX inhibits Pan265_26200 [cheY] by dephosphorylation.
* fliN_2 inhibits Pan265_26200 [cheY] by dephosphorylation.

[Genes]
* pctB_1 (Pan265_00830): Methyl-accepting chemotaxis protein PctB [K03406]
* mcpB_1 (Pan265_04150): Methyl-accepting chemotaxis protein McpB [K03406]
* pctB_2 (Pan265_06650): Methyl-accepting chemotaxis protein PctB [K03406]
* mcp4 (Pan265_08530): Methyl-accepting chemotaxis protein 4 [K03406]
* mcpS (Pan265_19690): Methyl-accepting chemotaxis protein McpS [K03406]
* pctC_2 (Pan265_21390): Methyl-accepting chemotaxis protein PctC [K03406]
* mcpB_2 (Pan265_22460): Methyl-accepting chemotaxis protein McpB [K03406]
* mcp1 (Pan265_26980): Methyl-accepting chemotaxis protein 1 [K03406]
* pctC_3 (Pan265_27020): Methyl-accepting chemotaxis protein PctC [K03406]
* cheA (Pan265_26220): Chemotaxis protein CheA [K03407; EC 2.7.13.3]
* cheW (Pan265_26240): Chemotaxis protein CheW [K03408]
* Pan265_26200: hypothetical protein [K03413]
* cheX (Pan265_26210): CheY-P phosphatase CheX [K03409]
* cheB_1 (Pan265_17850): Chemotaxis response regulator protein-glutamate methylesterase [K03412; EC 3.1.1.61, 3.5.1.44]
* cheB_2 (Pan265_26180): Chemotaxis response regulator protein-glutamate methylesterase [K03412; EC 3.1.1.61, 3.5.1.44]
* cheR (Pan265_26230): Chemotaxis protein methyltransferase [K00575; EC 2.1.1.80]
* fliG (Pan265_20490): Flagellar motor switch protein FliG [K02410]
* fliM (Pan265_14830): Flagellar motor switch protein FliM [K02416]
* fliN_2 (Pan265_20290): Flagellar motor switch protein FliN [K02417]
* pomA (Pan265_20260): Chemotaxis protein PomA [K02556]
* yiaD_1 (Pan265_07100): putative lipoprotein YiaD precursor [K02557]
* yiaD_2 (Pan265_11530): putative lipoprotein YiaD precursor [K02557]
* Pan265_20270: flagellar motor protein MotB [K02557]
